# Peptidoglycan biosynthesis - Neomoorella carbonis
KEGG pathway ncj00550
Organism: Neomoorella carbonis (Prokaryotes > Bacteria > Clostridia > Neomoorella)
Genes are placed on KEGG's reference pathway by orthology. The organism may not use every step.
Only part of this genome's gene assignments is listed here.
Class: Metabolism > Glycan biosynthesis and metabolism

[Reactions]
  UDP-N-acetyl-alpha-D-glucosamine => UDP-N-acetyl-3-(1-carboxyvinyl)-D-glucosamine. Phosphoenolpyruvate + UDP-N-acetyl-alpha-D-glucosamine <=> UDP-N-acetyl-3-(1-carboxyvinyl)-D-glucosamine + Orthophosphate (R00660, EC 2.5.1.7). Catalysed by UDP-N-acetylglucosamine 1-carboxyvinyltransferase: murAA_1 (MCACP_08910), murAA_2 (MCACP_26790).
  UDP-N-acetyl-3-(1-carboxyvinyl)-D-glucosamine => UDP-N-acetylmuramate. UDP-N-acetylmuramate + NAD+ <=> UDP-N-acetyl-3-(1-carboxyvinyl)-D-glucosamine + NADH + H+ (R03191, EC 1.3.1.98). Catalysed by UDP-N-acetylmuramate dehydrogenase: murB (MCACP_08900).
  UDP-N-acetylmuramate => UDP-N-acetylmuramoyl-L-alanine. ATP + UDP-N-acetylmuramate + L-Alanine <=> ADP + Orthophosphate + UDP-N-acetylmuramoyl-L-alanine (R03193, EC 6.3.2.8). Catalysed by UDP-N-acetylmuramate--alanine ligase: murC (MCACP_08890).
  UDP-N-acetylmuramoyl-L-alanine => UDP-N-acetylmuramoyl-L-alanyl-D-glutamate. ATP + UDP-N-acetylmuramoyl-L-alanine + D-Glutamate <=> ADP + Orthophosphate + UDP-N-acetylmuramoyl-L-alanyl-D-glutamate (R02783, EC 6.3.2.9). Catalysed by UDP-N-acetylmuramoylalanine--D-glutamate ligase: murD (MCACP_08860).
  UDP-N-acetylmuramoyl-L-alanyl-gamma-D-glutamyl-L-lysine + D-Alanyl-D-alanine => UDPMurNAc(oyl-L-Ala-D-gamma-Glu-L-Lys-D-Ala-D-Ala). ATP + UDP-N-acetylmuramoyl-L-alanyl-gamma-D-glutamyl-L-lysine + D-Alanyl-D-alanine <=> ADP + Orthophosphate + UDPMurNAc(oyl-L-Ala-D-gamma-Glu-L-Lys-D-Ala-D-Ala) (R04573, EC 6.3.2.10). Catalysed by UDP-N-acetylmuramoyl-tripeptide--D-alanyl-D-alanine ligase: murF (MCACP_08840).
  UDPMurNAc(oyl-L-Ala-D-gamma-Glu-L-Lys-D-Ala-D-Ala) + di-trans,poly-cis-Undecaprenyl phosphate => MurAc(oyl-L-Ala-D-gamma-Glu-L-Lys-D-Ala-D-Ala)-diphospho-undecaprenol. UDPMurNAc(oyl-L-Ala-D-gamma-Glu-L-Lys-D-Ala-D-Ala) + di-trans,poly-cis-Undecaprenyl phosphate <=> UMP + MurAc(oyl-L-Ala-D-gamma-Glu-L-Lys-D-Ala-D-Ala)-diphospho-undecaprenol (R05629, EC 2.7.8.13). Catalysed by phospho-N-acetylmuramoyl-pentapeptide-transferase: mraY (MCACP_08850).
  MurAc(oyl-L-Ala-D-gamma-Glu-L-Lys-D-Ala-D-Ala)-diphospho-undecaprenol => Undecaprenyl-diphospho-N-acetylmuramoyl-(N-acetylglucosamine)-L-alanyl-gamma-D-glutamyl-L-lysyl-D-alanyl-D-alanine. MurAc(oyl-L-Ala-D-gamma-Glu-L-Lys-D-Ala-D-Ala)-diphospho-undecaprenol + UDP-N-acetyl-alpha-D-glucosamine <=> Undecaprenyl-diphospho-N-acetylmuramoyl-(N-acetylglucosamine)-L-alanyl-gamma-D-glutamyl-L-lysyl-D-alanyl-D-alanine + UDP (R05662, EC 2.4.1.227). Catalysed by UDP-N-acetylglucosamine--N-acetylmuramyl-(pentapeptide) pyrophosphoryl-undecaprenol N-acetylglucosamine transferase: murG (MCACP_08880).
  Undecaprenyl-diphospho-N-acetylmuramoyl-(N-acetylglucosamine)-L-alanyl-gamma-D-glutamyl-L-lysyl-D-alanyl-D-alanine => Undecaprenyl-diphospho-N-acetylmuramoyl-(N-acetylglucosamine)-L-alanyl-D-isoglutaminyl-L-lysyl-D-alanyl-D-alanine. ATP + Undecaprenyl-diphospho-N-acetylmuramoyl-(N-acetylglucosamine)-L-alanyl-gamma-D-glutamyl-L-lysyl-D-alanyl-D-alanine + Ammonia <=> ADP + Orthophosphate + Undecaprenyl-diphospho-N-acetylmuramoyl-(N-acetylglucosamine)-L-alanyl-D-isoglutaminyl-L-lysyl-D-alanyl-D-alanine (R05030, EC 6.3.5.13). Catalysed by lipid II isoglutaminyl synthase (glutamine-hydrolysing): gatD (MCACP_10600); lipid II isoglutaminyl synthase (glutamine-hydrolysing): murT (MCACP_10610).
  UDP-N-acetylmuramoyl-L-alanyl-D-glutamate => UDP-N-acetylmuramoyl-L-alanyl-gamma-D-glutamyl-meso-2,6-diaminopimelate. ATP + UDP-N-acetylmuramoyl-L-alanyl-D-glutamate + meso-2,6-Diaminoheptanedioate <=> ADP + Orthophosphate + UDP-N-acetylmuramoyl-L-alanyl-gamma-D-glutamyl-meso-2,6-diaminopimelate (R02788, EC 6.3.2.13). Catalysed by UDP-N-acetylmuramoyl-L-alanyl-D-glutamate--2,6-diaminopimelate ligase: murE (MCACP_08830).
  UDP-N-acetylmuramoyl-L-alanyl-gamma-D-glutamyl-meso-2,6-diaminopimelate + D-Alanyl-D-alanine => UDP-N-acetylmuramoyl-L-alanyl-D-glutamyl-6-carboxy-L-lysyl-D-alanyl-D-alanine. ATP + UDP-N-acetylmuramoyl-L-alanyl-gamma-D-glutamyl-meso-2,6-diaminopimelate + D-Alanyl-D-alanine <=> ADP + Orthophosphate + UDP-N-acetylmuramoyl-L-alanyl-D-glutamyl-6-carboxy-L-lysyl-D-alanyl-D-alanine (R04617, EC 6.3.2.10). Catalysed by UDP-N-acetylmuramoyl-tripeptide--D-alanyl-D-alanine ligase: murF.
  UDP-N-acetylmuramoyl-L-alanyl-D-glutamyl-6-carboxy-L-lysyl-D-alanyl-D-alanine + di-trans,poly-cis-Undecaprenyl phosphate => Undecaprenyl-diphospho-N-acetylmuramoyl-L-alanyl-D-glutamyl-meso-2,6-diaminopimeloyl-D-alanyl-D-alanine. UDP-N-acetylmuramoyl-L-alanyl-D-glutamyl-6-carboxy-L-lysyl-D-alanyl-D-alanine + di-trans,poly-cis-Undecaprenyl phosphate <=> UMP + Undecaprenyl-diphospho-N-acetylmuramoyl-L-alanyl-D-glutamyl-meso-2,6-diaminopimeloyl-D-alanyl-D-alanine (R05630, EC 2.7.8.13). Catalysed by phospho-N-acetylmuramoyl-pentapeptide-transferase: mraY.
  Undecaprenyl-diphospho-N-acetylmuramoyl-L-alanyl-D-glutamyl-meso-2,6-diaminopimeloyl-D-alanyl-D-alanine => Undecaprenyl-diphospho-N-acetylmuramoyl-(N-acetylglucosamine)-L-alanyl-D-glutamyl-meso-2,6-diaminopimeloyl-D-alanyl-D-alanine. Undecaprenyl-diphospho-N-acetylmuramoyl-L-alanyl-D-glutamyl-meso-2,6-diaminopimeloyl-D-alanyl-D-alanine + UDP-N-acetyl-alpha-D-glucosamine <=> Undecaprenyl-diphospho-N-acetylmuramoyl-(N-acetylglucosamine)-L-alanyl-D-glutamyl-meso-2,6-diaminopimeloyl-D-alanyl-D-alanine + UDP (R05032, EC 2.4.1.227). Catalysed by UDP-N-acetylglucosamine--N-acetylmuramyl-(pentapeptide) pyrophosphoryl-undecaprenol N-acetylglucosamine transferase: murG.
  UDP-N-acetyl-3-(1-carboxyvinyl)-D-glucosamine => UDP-N-acetylmuramate. UDP-N-acetylmuramate + NADP+ <=> UDP-N-acetyl-3-(1-carboxyvinyl)-D-glucosamine + NADPH + H+ (R03192, EC 1.3.1.98). Catalysed by UDP-N-acetylmuramate dehydrogenase: murB.
  D-Alanine <=> D-Alanyl-D-alanine. ATP + 2 D-Alanine <=> ADP + Orthophosphate + D-Alanyl-D-alanine (R01150, EC 6.3.2.4). Catalysed by D-alanine-D-alanine ligase: ddl (MCACP_10490), ddlB (MCACP_13130).
  trans,trans-Farnesyl diphosphate => di-trans,poly-cis-Undecaprenyl diphosphate. trans,trans-Farnesyl diphosphate + 8 Isopentenyl diphosphate <=> di-trans,poly-cis-Undecaprenyl diphosphate + 8 Diphosphate (R06447, EC 2.5.1.31). Catalysed by undecaprenyl diphosphate synthase: uppS (MCACP_11650).
  di-trans,poly-cis-Undecaprenyl diphosphate => di-trans,poly-cis-Undecaprenyl phosphate. di-trans,poly-cis-Undecaprenyl diphosphate + H2O <=> di-trans,poly-cis-Undecaprenyl phosphate + Orthophosphate (R05627, EC 3.6.1.27). Catalysed by undecaprenyl-diphosphatase: uppP (MCACP_06190).

[Other genes on the map]
  ftsW (MCACP_08870): (GenBank) putative peptidoglycan glycosyltransferase FtsW [K03588; EC 2.4.99.28]
  rodA (MCACP_09590): (GenBank) putative FtsW-like protein [K03588; EC 2.4.99.28]
  pbpA (MCACP_09600): penicillin-binding protein A [K05364]
  mtgA (MCACP_19080): (GenBank) Biosynthetic peptidoglycan transglycosylase [K05366; EC 2.4.99.28, 3.4.16.4]
  mrdA (MCACP_05890): (GenBank) Peptidoglycan D,D-transpeptidase MrdA [K05515; EC 3.4.16.4]
  mrdB (MCACP_05930): (GenBank) Peptidoglycan glycosyltransferase MrdB [K05837; EC 2.4.99.28]
  MCACP_06360: hypothetical protein [K07258; EC 3.4.16.4]
  dacF_1 (MCACP_11880): (GenBank) D-alanyl-D-alanine carboxypeptidase DacF [K07258; EC 3.4.16.4]
  dacF_2 (MCACP_16500): (GenBank) D-alanyl-D-alanine carboxypeptidase DacF [K07258; EC 3.4.16.4]
  spoVD (MCACP_08820): stage V sporulation protein D (sporulation-specific penicillin-binding protein) [K08384]
